glucosinolate biosynthesis from pentahomomethionine

Organism: Zea mays M162W
Source: MaizeGDB_E2P2_M162W E2P2 pathway table (computationally predicted pathway/genome database)

Identifier: PWYQT-4474
Pathway class: Glucosinolate Biosynthesis
Linked pathways: 9-(methylsulfanyl)-2-oxononanoate -> aliphatic glucosinolate biosynthesis, side chain elongation cycle
Evidence in the reference record: experimental
References: PMID 19483696, 20303821, 18799661

Summary (from the reference record of this pathway):
Glucosinolates are nitrogen and sulfur containing secondary metabolites found mainly in the order Capparales, which includes crop plants such as oilseed rape, and the model plant Arabidopsis of the Brassicaceae family. Glucosinolates play an important role in plant defense. They also give the typical sharp taste and odor to many members of the Brassicaceae family such as mustard. Glucosinolates are derived from amino acids including methionine, phenylalanine and tyrosine, or tryptophan and are grouped into aliphatic, aromatic, and indolic glucosinolates, respectively. Most of our knowledge on glucosinolate metabolism came from studies in Arabidopsis. Arabidopsis accumulates over 30 different glucosinolates, of which the majority are aliphatic glucosinolates derived from chain elongated methionine (range from homomethionine to hexahomomethionine) (compare aliphatic glucosinolate biosynthesis, side chain elongation cycle). The profile of these glucosinolates varies a lot among Arabidopsis ecotypes, a result of allelic variation of the genes involved in glucosinolate biosynthesis. The conversion of aldoxime to thiohydroximate in glucosinolate biosynthesis involves the incorporation of reduced sulfur. Cysteine was previously suggested to be the sulfur-donor. Recent evidence indicates, however, glutathione is more likely to be the sulfur-donating molecule [PMID 19483696].

Reactions in order:
1. L-pentahomomethionine + 2 dioxygen + 2 reduced [NADPH-hemoprotein reductase] => (E)-8-(methylthio)octanaldoxime + CO2 + 3 H2O + 2 oxidized [NADPH-hemoprotein reductase] (EC 1.14.14; RXNQT-4312)
   no enzyme is linked to this step in the database
2. (E)-8-(methylthio)octanaldoxime + dioxygen + a reduced [NADPH-hemoprotein reductase] => 1-aci-nitro-8-(methylsulfanyl)octane + H2O + an oxidized [NADPH-hemoprotein reductase] (RXN-11418)
   no enzyme is linked to this step in the database
3. 1-aci-nitro-8-(methylsulfanyl)octane + glutathione => (E)-1-(glutathion-S-yl)-N-hydroxy-ω-(methylsulfanyl)octan-1-imine + H2O (RXN-11426; spontaneous)
4. (E)-1-(glutathion-S-yl)-N-hydroxy-ω-(methylsulfanyl)octan-1-imine + H2O => (E)-1-(L-cysteinylglycin-S-yl)-N-hydroxy-ω-(methylsulfanyl)octan-1-imine + L-glutamate (EC 3.4.19.16; RXN-11434)
   enzyme: glucosinolate gamma-glutamyl hydrolase, encoded by Zm00033ab056100, Zm00033ab105070, Zm00033ab198850, Zm00033ab219110, Zm00033ab229860
5. (E)-1-(L-cysteinylglycin-S-yl)-N-hydroxy-ω-(methylsulfanyl)octan-1-imine + H2O => 8-(methylthio)octyl-thiohydroximate + L-seryl-glycine (EC 4.4.1; RXN-11442)
   no enzyme is linked to this step in the database
6. UDP-α-D-glucose + 8-(methylthio)octyl-thiohydroximate => H+ + 7-(methylthio)heptyldesulfoglucosinolate + UDP (EC 2.4.1.195; RXNQT-4327)
   no enzyme is linked to this step in the database
7. 7-(methylthio)heptyldesulfoglucosinolate + 3'-phosphoadenylyl-sulfate => adenosine 3',5'-bisphosphate + H+ + 7-(methylthio)heptyl-glucosinolate (EC 2.8.2; RXNQT-4332)
   enzyme: enzyme, encoded by Zm00033ab055850
8. 7-(methylthio)heptyl-glucosinolate + dioxygen + NADPH + H+ => 7-(methylsulfinyl)heptyl-glucosinolate + H2O + NADP+ (EC 1.14.13.237; RXNQT-4337)
   enzyme: aliphatic glucosinolate S-oxygenase, encoded by Zm00033ab000480, Zm00033ab024090, Zm00033ab024530, Zm00033ab316290, Zm00033ab316300

Genes (11): Zm00033ab056100, Zm00033ab105070, Zm00033ab198850, Zm00033ab219110, Zm00033ab229860, Zm00033ab055850, Zm00033ab000480, Zm00033ab024090, Zm00033ab024530, Zm00033ab316290, Zm00033ab316300
